Protein lipoylation via endogenous pathway in Caballeronia concitans

Class: Protein modification. Proteins placed by automatic annotation (unreviewed entries).

Sub-pathway: protein N(6)-(lipoyl)lysine from octanoyl-[acyl-carrier-protein]
Step 1 of 2: lipoyl(octanoyl) transferase (EC 2.3.1.181). Genes: lipB (AWB72_00427, A0A658QR15)
  octanoyl-[ACP] + L-lysyl-[protein] = N(6)-octanoyl-L-lysyl-[protein] + holo-[ACP] + H(+) [RHEA:17665]
Step 2 of 2: lipoyl synthase (EC 2.8.1.8). Genes: lipA (AWB72_00428, A0A658QR28)
  [[Fe-S] cluster scaffold protein carrying a second [4Fe-4S](2+) cluster] + N(6)-octanoyl-L-lysyl-[protein] + 2 oxidized [2Fe-2S]-[ferredoxin] + 2 S-adenosyl-L-methionine + 4 H(+) = [[Fe-S] cluster scaffold protein] + N(6)-[(R)-dihydrolipoyl]-L-lysyl-[protein] + 4 Fe(3+) + 2 hydrogen sulfide + 2 5'-deoxyadenosine + 2 L-methionine + 2 reduced [2Fe-2S]-[ferredoxin] [RHEA:16585]
